Chromatin organisation > post-translational histone modification > histone phosphorylation > protein kinase (AURORA)
Sorghum bicolor, MapMan bin assignment (PLAZA 5.0)

Identifier: 12.3.5.1
Parent bin: Chromatin organisation > post-translational histone modification > histone phosphorylation

Genes assigned to this bin (4):
- LOC8064216 (serine/threonine-protein kinase Aurora-2)
- LOC8068154 (serine/threonine-protein kinase Aurora-3)
- LOC8078731 (serine/threonine-protein kinase Aurora-2)
- LOC8086190 (serine/threonine-protein kinase Aurora-3)
